# Mismatch repair - Borreliella spielmanii
KEGG pathway bspi03430
Organism: Borreliella spielmanii (Prokaryotes > Bacteria > Spirochaetota > Borreliella)
The steps and any description are KEGG's general ones. This genome's genes are matched to them by orthology.
Class: Genetic Information Processing > Replication and repair

DNA mismatch repair (MMR) is a highly conserved biological pathway that plays a key role in maintaining genomic stability. MMR corrects DNA mismatches generated during DNA replication, thereby preventing mutations from becoming permanent in dividing cells. MMR also suppresses homologous recombination and was recently shown to play a role in DNA damage signaling. Defects in MMR are associated with genome-wide instability, predisposition to certain types of cancer including HNPCC, resistance to certain chemotherapeutic agents, and abnormalities in meiosis and sterility in mammalian systems. The Escherichia coli MMR pathway has been extensively studied and is well characterized. In E. coli, the mismatch-activated MutS-MutL-ATP complex licenses MutH to incise the nearest unmethylated GATC sequence. UvrD and an exonuclease generate a gap. This gap is filled by pol III and DNA ligase. The GATC sites are then methylated by Dam. Several human MMR proteins have been identified based on their homology to E. coli MMR proteins. These include human homologs of MutS and MutL. Although E. coli MutS and MutL proteins are homodimers, human MutS and MutL homologs are heterodimers. The role of hemimethylated dGATC sites as a signal for strand discrimination is not conserved from E. coli to human. Human MMR is presumed to be nick-directed in vivo, and is thought to discriminate daughter and template strands using a strand-specific nick.

## Genes
mutS (QIA25_04635): DNA mismatch repair protein MutS [K03555]
QIA25_01090: endonuclease MutS2 [K07456]
mutL (QIA25_01650): DNA mismatch repair endonuclease MutL [K03572]
QIA25_02290: ATP-dependent helicase [K03657; EC 5.6.2.4]
QIA25_03630: ATP-dependent helicase [K03657; EC 5.6.2.4]
recJ (QIA25_01860): single-stranded-DNA-specific exonuclease RecJ [K07462; EC 3.1.-.-]
QIA25_01170: single-stranded DNA-binding protein [K03111]
dnaE (QIA25_03490): DNA polymerase III subunit alpha [K02337; EC 2.7.7.7]
dnaN (QIA25_02780): DNA polymerase III subunit beta [K02338; EC 2.7.7.7]
dnaX (QIA25_02920): DNA polymerase III subunit gamma/tau [K02343; EC 2.7.7.7]
QIA25_04465: hypothetical protein [K02343; EC 2.7.7.7]
holA (QIA25_02865): DNA polymerase III subunit delta [K02340; EC 2.7.7.7]
ligA (QIA25_03350): NAD-dependent DNA ligase LigA [K01972; EC 6.5.1.2]
